IMP biosynthesis via de novo pathway in Candidatus Vesicomyidisocius calyptogenae

Class: Purine metabolism. Proteins placed by automatic annotation (unreviewed entries).

Sub-pathway: IMP from 5-formamido-1-(5-phospho-D-ribosyl)imidazole-4-carboxamide
Step 1 of 1: IMP cyclohydrolase (EC 3.5.4.10); phosphoribosylaminoimidazolecarboxamide formyltransferase (EC 2.1.2.3). Genes: purH (COSY_0869, A5CVP7)
  IMP + H2O = 5-formamido-1-(5-phospho-D-ribosyl)imidazole-4-carboxamide [RHEA:18445]
  (6R)-10-formyltetrahydrofolate + 5-amino-1-(5-phospho-beta-D-ribosyl)imidazole-4-carboxamide = 5-formamido-1-(5-phospho-D-ribosyl)imidazole-4-carboxamide + (6S)-5,6,7,8-tetrahydrofolate [RHEA:22192]

Sub-pathway: N(1)-(5-phospho-D-ribosyl)glycinamide from 5-phospho-alpha-D-ribose 1-diphosphate
Step 1 of 2: amidophosphoribosyltransferase (EC 2.4.2.14). Genes: purF (COSY_0897, A5CVL2)
  5-phospho-beta-D-ribosylamine + L-glutamate + diphosphate = 5-phospho-alpha-D-ribose 1-diphosphate + L-glutamine + H2O [RHEA:14905]
Step 2 of 2: phosphoribosylamine--glycine ligase (EC 6.3.4.13). Genes: purD (COSY_0062, A5CXX9)
  5-phospho-beta-D-ribosylamine + glycine + ATP = N(1)-(5-phospho-beta-D-ribosyl)glycinamide + ADP + phosphate + H(+) [RHEA:17453]

Sub-pathway: N(2)-formyl-N(1)-(5-phospho-D-ribosyl)glycinamide from N(1)-(5-phospho-D-ribosyl)glycinamide (10-formyl THF route)
Step 1 of 1: phosphoribosylglycinamide formyltransferase 1 (EC 2.1.2.2). Genes: purN (COSY_0249, A5CXD9)
  N(1)-(5-phospho-beta-D-ribosyl)glycinamide + (6R)-10-formyltetrahydrofolate = N(2)-formyl-N(1)-(5-phospho-beta-D-ribosyl)glycinamide + (6S)-5,6,7,8-tetrahydrofolate + H(+) [RHEA:15053]

Sub-pathway: 5-amino-1-(5-phospho-D-ribosyl)imidazole from N(2)-formyl-N(1)-(5-phospho-D-ribosyl)glycinamide
Step 1 of 2: phosphoribosylformylglycinamidine synthase (EC 6.3.5.3). Genes: purL (COSY_0364, A5CX41)
  N(2)-formyl-N(1)-(5-phospho-beta-D-ribosyl)glycinamide + L-glutamine + ATP + H2O = 2-formamido-N(1)-(5-O-phospho-beta-D-ribosyl)acetamidine + L-glutamate + ADP + phosphate + H(+) [RHEA:17129]
Step 2 of 2: phosphoribosylformylglycinamidine cyclo-ligase (EC 6.3.3.1). Genes: purM (COSY_0250, A5CXE0)
  2-formamido-N(1)-(5-O-phospho-beta-D-ribosyl)acetamidine + ATP = 5-amino-1-(5-phospho-beta-D-ribosyl)imidazole + ADP + phosphate + H(+) [RHEA:23032]

Sub-pathway: 5-amino-1-(5-phospho-D-ribosyl)imidazole-4-carboxylate from 5-amino-1-(5-phospho-D-ribosyl)imidazole (N5-CAIR route)
Step 1 of 2: 5-(carboxyamino)imidazole ribonucleotide synthase (EC 6.3.4.18). Genes: purK (COSY_0763, A5CVZ4)
  5-amino-1-(5-phospho-beta-D-ribosyl)imidazole + hydrogencarbonate + ATP = 5-carboxyamino-1-(5-phospho-D-ribosyl)imidazole + ADP + phosphate + 2 H(+) [RHEA:19317]
Step 2 of 2: 5-(carboxyamino)imidazole ribonucleotide mutase (EC 5.4.99.18). Genes: purE (COSY_0762, A5CVZ3)
  5-carboxyamino-1-(5-phospho-D-ribosyl)imidazole + H(+) = 5-amino-1-(5-phospho-D-ribosyl)imidazole-4-carboxylate [RHEA:13193]

Sub-pathway: 5-amino-1-(5-phospho-D-ribosyl)imidazole-4-carboxamide from 5-amino-1-(5-phospho-D-ribosyl)imidazole-4-carboxylate
Step 1 of 2: phosphoribosylaminoimidazolesuccinocarboxamide synthase (EC 6.3.2.6). Genes: purC (COSY_0022, A5CY26)
  5-amino-1-(5-phospho-D-ribosyl)imidazole-4-carboxylate + L-aspartate + ATP = (2S)-2-[5-amino-1-(5-phospho-beta-D-ribosyl)imidazole-4-carboxamido]succinate + ADP + phosphate + 2 H(+) [RHEA:22628]
Step 2 of 2: adenylosuccinate lyase (EC 4.3.2.2). Genes: purB (COSY_0886, A5CVN1)
  (2S)-2-[5-amino-1-(5-phospho-beta-D-ribosyl)imidazole-4-carboxamido]succinate = 5-amino-1-(5-phospho-beta-D-ribosyl)imidazole-4-carboxamide + fumarate [RHEA:23920]
  N(6)-(1,2-dicarboxyethyl)-AMP = fumarate + AMP [RHEA:16853]
